Target: Rnf167
Organism: Mus musculus (translated from human by orthology)
Identifier: Q91XF4
Protein name: E3 ubiquitin-protein ligase RNF167

Regulation collected from pathway and interaction resources:
1. Ube2e1 (Ubiquitin-conjugating enzyme E2 E1) activates Rnf167 [HINT, Lit-BM-17, SIGNOR, SPIKE; PMID 16314844, 33650289, 35114100, 19690564, 23414517]
2. Binding partners, no direction known: Rnf167 [BioGRID, HINT; PMID 24387786, 16314844, 33650289]; Ube2d1 [HINT, Lit-BM-17, SPIKE; PMID 16314844, 33650289, 35114100, 19690564]; Ube2d2 [BioGRID, HINT, SPIKE; PMID 35887194, 29643511, 33650289, 35114100, 19690564]; Ube2d3 [HINT, SPIKE; PMID 33650289, 19690564]; Ube2e3 [HINT, Lit-BM-17, SPIKE; PMID 33650289, 19690564, 23414517]